(R)-pantothenate biosynthesis in Allostigmatella aurantiaca DW4/3-1

Class: Cofactor biosynthesis. Proteins placed by automatic annotation (unreviewed entries).

Sub-pathway: (R)-pantoate from 3-methyl-2-oxobutanoate
Step 1 of 2: 3-methyl-2-oxobutanoate hydroxymethyltransferase (EC 2.1.2.11). Genes: panB (STAUR_6207, E3FFP1)
  (6R)-5,10-methylene-5,6,7,8-tetrahydrofolate + 3-methyl-2-oxobutanoate + H2O = 2-dehydropantoate + (6S)-5,6,7,8-tetrahydrofolate [RHEA:11824]

Sub-pathway: (R)-pantothenate from (R)-pantoate and beta-alanine
Step 1 of 1: pantoate--beta-alanine ligase (AMP-forming) (EC 6.3.2.1). Genes: panC (STAUR_6206, E3FFP0)
  (R)-pantoate + beta-alanine + ATP = (R)-pantothenate + AMP + diphosphate + H(+) [RHEA:10912]
